MapMan bin: Protein biosynthesis > mRNA quality control > NGD No-Go Decay > peptidyl-tRNA hydrolase (VMS1)
Species: Calamus simplicifolius
Database: MapMan bin assignment (PLAZA 5.0)
Identifier: 17.3.3.3
Parent bin: Protein biosynthesis > mRNA quality control > NGD No-Go Decay

Genes assigned to this bin (1):
- CALSI_Maker00048728
